Organism: Solanum melongena
Source: PlantRegMap (part 1 of 3)
Method: promoter scan with the factor's binding motif, no further support

Genes with the motif in their promoter (3140):
Sme2.5_05701.1_g00004.1, Sme2.5_00237.1_g00012.1, Sme2.5_00268.1_g00005.1, Sme2.5_03817.1_g00007.1, Sme2.5_07282.1_g00005.1, Sme2.5_07185.1_g00001.1, Sme2.5_09883.1_g00002.1, Sme2.5_03225.1_g00005.1, Sme2.5_07469.1_g00006.1, Sme2.5_05481.1_g00002.1, Sme2.5_05701.1_g00003.1, Sme2.5_01220.1_g00002.1, Sme2.5_02664.1_g00008.1, Sme2.5_04393.1_g00002.1, Sme2.5_11732.1_g00001.1, Sme2.5_15763.1_g00001.1, Sme2.5_02222.1_g00009.1, Sme2.5_00543.1_g00011.1, Sme2.5_02734.1_g00002.1, Sme2.5_03178.1_g00002.1, Sme2.5_14205.1_g00001.1, Sme2.5_02517.1_g00010.1, Sme2.5_19172.1_g00001.1, Sme2.5_01363.1_g00001.1, Sme2.5_05282.1_g00003.1,
Sme2.5_02807.1_g00001.1, Sme2.5_20949.1_g00001.1, Sme2.5_07805.1_g00001.1, Sme2.5_14675.1_g00001.1, Sme2.5_06433.1_g00006.1, Sme2.5_00090.1_g00002.1, Sme2.5_01402.1_g00001.1, Sme2.5_01044.1_g00004.1, Sme2.5_02409.1_g00001.1, Sme2.5_00910.1_g00001.1, Sme2.5_27272.1_g00001.1, Sme2.5_05566.1_g00010.1, Sme2.5_02609.1_g00005.1, Sme2.5_05144.1_g00004.1, Sme2.5_01159.1_g00009.1, Sme2.5_10738.1_g00001.1, Sme2.5_11506.1_g00002.1, Sme2.5_04933.1_g00004.1, Sme2.5_03033.1_g00006.1, Sme2.5_11359.1_g00004.1, Sme2.5_16526.1_g00002.1, Sme2.5_17230.1_g00001.1, Sme2.5_01386.1_g00008.1, Sme2.5_09146.1_g00004.1, Sme2.5_07977.1_g00001.1,
Sme2.5_00834.1_g00010.1, Sme2.5_02845.1_g00014.1, Sme2.5_15708.1_g00002.1, Sme2.5_04442.1_g00006.1, Sme2.5_01082.1_g00009.1, Sme2.5_12772.1_g00001.1, Sme2.5_00304.1_g00010.1, Sme2.5_00818.1_g00016.1, Sme2.5_06694.1_g00002.1, Sme2.5_06645.1_g00002.1, Sme2.5_16102.1_g00002.1, Sme2.5_01115.1_g00021.1, Sme2.5_04736.1_g00004.1, Sme2.5_23056.1_g00001.1, Sme2.5_02101.1_g00001.1, Sme2.5_03935.1_g00001.1, Sme2.5_03037.1_g00006.1, Sme2.5_00142.1_g00007.1, Sme2.5_08132.1_g00003.1, Sme2.5_05178.1_g00003.1, Sme2.5_01301.1_g00007.1, Sme2.5_03049.1_g00006.1, Sme2.5_12847.1_g00002.1, Sme2.5_29970.1_g00001.1, Sme2.5_09314.1_g00003.1,
Sme2.5_06700.1_g00001.1, Sme2.5_17411.1_g00001.1, Sme2.5_04490.1_g00002.1, Sme2.5_11071.1_g00001.1, Sme2.5_13843.1_g00001.1, Sme2.5_01335.1_g00008.1, Sme2.5_02811.1_g00003.1, Sme2.5_04181.1_g00004.1, Sme2.5_11376.1_g00002.1, Sme2.5_00843.1_g00004.1, Sme2.5_00115.1_g00006.1, Sme2.5_03524.1_g00005.1, Sme2.5_09561.1_g00002.1, Sme2.5_00774.1_g00010.1, Sme2.5_06876.1_g00002.1, Sme2.5_00900.1_g00003.1, Sme2.5_01463.1_g00010.1, Sme2.5_05384.1_g00002.1, Sme2.5_30756.1_g00001.1, Sme2.5_00427.1_g00005.1, Sme2.5_02069.1_g00006.1, Sme2.5_08809.1_g00006.1, Sme2.5_10649.1_g00003.1, Sme2.5_04375.1_g00005.1, Sme2.5_00789.1_g00005.1,
Sme2.5_00496.1_g00010.1, Sme2.5_02386.1_g00003.1, Sme2.5_01328.1_g00006.1, Sme2.5_00085.1_g00005.1, Sme2.5_08310.1_g00001.1, Sme2.5_14763.1_g00002.1, Sme2.5_11981.1_g00001.1, Sme2.5_07055.1_g00014.1, Sme2.5_03436.1_g00004.1, Sme2.5_23552.1_g00001.1, Sme2.5_06819.1_g00001.1, Sme2.5_14823.1_g00002.1, Sme2.5_00041.1_g00029.1, Sme2.5_01644.1_g00007.1, Sme2.5_00539.1_g00002.1, Sme2.5_14807.1_g00001.1, Sme2.5_12328.1_g00001.1, Sme2.5_04292.1_g00005.1, Sme2.5_24737.1_g00001.1, Sme2.5_09659.1_g00001.1, Sme2.5_02979.1_g00003.1, Sme2.5_09780.1_g00002.1, Sme2.5_04104.1_g00005.1, Sme2.5_06660.1_g00003.1, Sme2.5_00017.1_g00050.1,
Sme2.5_00488.1_g00007.1, Sme2.5_01435.1_g00004.1, Sme2.5_00181.1_g00014.1, Sme2.5_09478.1_g00003.1, Sme2.5_02254.1_g00001.1, Sme2.5_09767.1_g00002.1, Sme2.5_06466.1_g00002.1, Sme2.5_09339.1_g00001.1, Sme2.5_03967.1_g00005.1, Sme2.5_02567.1_g00007.1, Sme2.5_09075.1_g00004.1, Sme2.5_06834.1_g00003.1, Sme2.5_01914.1_g00008.1, Sme2.5_01988.1_g00001.1, Sme2.5_09797.1_g00003.1, Sme2.5_14484.1_g00001.1, Sme2.5_08267.1_g00002.1, Sme2.5_10393.1_g00004.1, Sme2.5_00498.1_g00006.1, Sme2.5_07244.1_g00003.1, Sme2.5_22531.1_g00001.1, Sme2.5_10826.1_g00002.1, Sme2.5_00287.1_g00002.1, Sme2.5_00388.1_g00011.1, Sme2.5_01232.1_g00006.1,
Sme2.5_15810.1_g00003.1, Sme2.5_04081.1_g00002.1, Sme2.5_05925.1_g00003.1, Sme2.5_00140.1_g00008.1, Sme2.5_24961.1_g00001.1, Sme2.5_00002.1_g00023.1, Sme2.5_04909.1_g00002.1, Sme2.5_01509.1_g00005.1, Sme2.5_00059.1_g00016.1, Sme2.5_00387.1_g00007.1, Sme2.5_04689.1_g00002.1, Sme2.5_02471.1_g00007.1, Sme2.5_24122.1_g00001.1, Sme2.5_23441.1_g00001.1, Sme2.5_03204.1_g00007.1, Sme2.5_02265.1_g00007.1, Sme2.5_08343.1_g00003.1, Sme2.5_01613.1_g00005.1, Sme2.5_03167.1_g00002.1, Sme2.5_17228.1_g00001.1, Sme2.5_15602.1_g00001.1, Sme2.5_00796.1_g00009.1, Sme2.5_20451.1_g00001.1, Sme2.5_03309.1_g00002.1, Sme2.5_06855.1_g00002.1,
Sme2.5_13361.1_g00001.1, Sme2.5_18392.1_g00002.1, Sme2.5_00267.1_g00015.1, Sme2.5_00296.1_g00003.1, Sme2.5_02194.1_g00005.1, Sme2.5_05871.1_g00002.1, Sme2.5_03141.1_g00013.1, Sme2.5_12699.1_g00004.1, Sme2.5_00483.1_g00014.1, Sme2.5_00295.1_g00004.1, Sme2.5_00704.1_g00002.1, Sme2.5_16157.1_g00003.1, Sme2.5_02391.1_g00002.1, Sme2.5_02319.1_g00008.1, Sme2.5_00585.1_g00004.1, Sme2.5_02513.1_g00005.1, Sme2.5_06607.1_g00001.1, Sme2.5_09942.1_g00001.1, Sme2.5_09418.1_g00003.1, Sme2.5_00027.1_g00020.1, Sme2.5_00388.1_g00017.1, Sme2.5_02948.1_g00006.1, Sme2.5_07463.1_g00003.1, Sme2.5_06276.1_g00001.1, Sme2.5_02612.1_g00001.1,
Sme2.5_07536.1_g00002.1, Sme2.5_02493.1_g00004.1, Sme2.5_01162.1_g00003.1, Sme2.5_16844.1_g00001.1, Sme2.5_00691.1_g00003.1, Sme2.5_08434.1_g00001.1, Sme2.5_07478.1_g00005.1, Sme2.5_01956.1_g00006.1, Sme2.5_18217.1_g00001.1, Sme2.5_01292.1_g00007.1, Sme2.5_16833.1_g00001.1, Sme2.5_01601.1_g00001.1, Sme2.5_15257.1_g00001.1, Sme2.5_01105.1_g00010.1, Sme2.5_00057.1_g00013.1, Sme2.5_10954.1_g00001.1, Sme2.5_00563.1_g00020.1, Sme2.5_00030.1_g00011.1, Sme2.5_03694.1_g00005.1, Sme2.5_00584.1_g00012.1, Sme2.5_00513.1_g00010.1, Sme2.5_05659.1_g00003.1, Sme2.5_03376.1_g00002.1, Sme2.5_12306.1_g00005.1, Sme2.5_03141.1_g00008.1,
Sme2.5_11159.1_g00005.1, Sme2.5_09214.1_g00001.1, Sme2.5_03134.1_g00001.1, Sme2.5_00247.1_g00009.1, Sme2.5_00280.1_g00008.1, Sme2.5_06721.1_g00001.1, Sme2.5_04287.1_g00006.1, Sme2.5_01242.1_g00014.1, Sme2.5_02006.1_g00011.1, Sme2.5_02650.1_g00008.1, Sme2.5_01232.1_g00025.1, Sme2.5_01056.1_g00002.1, Sme2.5_04558.1_g00001.1, Sme2.5_06492.1_g00004.1, Sme2.5_00013.1_g00035.1, Sme2.5_02339.1_g00006.1, Sme2.5_01066.1_g00007.1, Sme2.5_19270.1_g00001.1, Sme2.5_03477.1_g00003.1, Sme2.5_01322.1_g00006.1, Sme2.5_00155.1_g00001.1, Sme2.5_08276.1_g00002.1, Sme2.5_15546.1_g00001.1, Sme2.5_02290.1_g00002.1, Sme2.5_15125.1_g00003.1,
Sme2.5_05845.1_g00005.1, Sme2.5_02398.1_g00009.1, Sme2.5_03678.1_g00014.1, Sme2.5_07273.1_g00002.1, Sme2.5_07597.1_g00001.1, Sme2.5_00405.1_g00020.1, Sme2.5_00006.1_g00031.1, Sme2.5_06989.1_g00002.1, Sme2.5_00123.1_g00013.1, Sme2.5_00753.1_g00011.1, Sme2.5_01824.1_g00005.1, Sme2.5_05444.1_g00005.1, Sme2.5_02223.1_g00004.1, Sme2.5_20838.1_g00001.1, Sme2.5_02700.1_g00005.1, Sme2.5_05975.1_g00002.1, Sme2.5_00420.1_g00021.1, Sme2.5_00239.1_g00005.1, Sme2.5_11600.1_g00002.1, Sme2.5_09733.1_g00001.1, Sme2.5_00045.1_g00002.1, Sme2.5_05428.1_g00008.1, Sme2.5_06951.1_g00001.1, Sme2.5_01588.1_g00008.1, Sme2.5_03359.1_g00004.1,
Sme2.5_00269.1_g00012.1, Sme2.5_01928.1_g00017.1, Sme2.5_24853.1_g00001.1, Sme2.5_09379.1_g00001.1, Sme2.5_02075.1_g00004.1, Sme2.5_01545.1_g00001.1, Sme2.5_03997.1_g00001.1, Sme2.5_15634.1_g00001.1, Sme2.5_12753.1_g00001.1, Sme2.5_02837.1_g00010.1, Sme2.5_10847.1_g00005.1, Sme2.5_00179.1_g00026.1, Sme2.5_01167.1_g00005.1, Sme2.5_04022.1_g00003.1, Sme2.5_04614.1_g00005.1, Sme2.5_07463.1_g00005.1, Sme2.5_13946.1_g00002.1, Sme2.5_00387.1_g00009.1, Sme2.5_04069.1_g00008.1, Sme2.5_00068.1_g00003.1, Sme2.5_02085.1_g00001.1, Sme2.5_10921.1_g00001.1, Sme2.5_00478.1_g00007.1, Sme2.5_07116.1_g00002.1, Sme2.5_11379.1_g00006.1,
Sme2.5_08704.1_g00002.1, Sme2.5_05594.1_g00002.1, Sme2.5_04567.1_g00001.1, Sme2.5_01483.1_g00005.1, Sme2.5_00029.1_g00026.1, Sme2.5_04048.1_g00006.1, Sme2.5_04799.1_g00003.1, Sme2.5_00208.1_g00015.1, Sme2.5_06681.1_g00001.1, Sme2.5_01056.1_g00009.1, Sme2.5_11932.1_g00004.1, Sme2.5_11768.1_g00001.1, Sme2.5_01137.1_g00001.1, Sme2.5_03301.1_g00001.1, Sme2.5_00294.1_g00012.1, Sme2.5_13161.1_g00001.1, Sme2.5_01858.1_g00002.1, Sme2.5_03763.1_g00003.1, Sme2.5_10236.1_g00005.1, Sme2.5_04370.1_g00002.1, Sme2.5_05317.1_g00005.1, Sme2.5_23386.1_g00002.1, Sme2.5_02980.1_g00004.1, Sme2.5_01465.1_g00003.1, Sme2.5_11220.1_g00002.1,
Sme2.5_05554.1_g00003.1, Sme2.5_17802.1_g00002.1, Sme2.5_19200.1_g00001.1, Sme2.5_01944.1_g00010.1, Sme2.5_17314.1_g00001.1, Sme2.5_08196.1_g00003.1, Sme2.5_06302.1_g00001.1, Sme2.5_12596.1_g00001.1, Sme2.5_00779.1_g00008.1, Sme2.5_00090.1_g00007.1, Sme2.5_00024.1_g00010.1, Sme2.5_01898.1_g00005.1, Sme2.5_02762.1_g00002.1, Sme2.5_02085.1_g00008.1, Sme2.5_15560.1_g00001.1, Sme2.5_00281.1_g00004.1, Sme2.5_00488.1_g00024.1, Sme2.5_05262.1_g00006.1, Sme2.5_10391.1_g00006.1, Sme2.5_00087.1_g00025.1, Sme2.5_02057.1_g00004.1, Sme2.5_09618.1_g00001.1, Sme2.5_02248.1_g00001.1, Sme2.5_03265.1_g00004.1, Sme2.5_01666.1_g00001.1,
Sme2.5_03906.1_g00007.1, Sme2.5_07736.1_g00001.1, Sme2.5_05593.1_g00001.1, Sme2.5_29132.1_g00002.1, Sme2.5_15708.1_g00001.1, Sme2.5_11519.1_g00001.1, Sme2.5_08912.1_g00002.1, Sme2.5_01338.1_g00007.1, Sme2.5_10363.1_g00002.1, Sme2.5_14953.1_g00004.1, Sme2.5_06488.1_g00002.1, Sme2.5_02554.1_g00004.1, Sme2.5_18251.1_g00003.1, Sme2.5_02745.1_g00006.1, Sme2.5_22992.1_g00001.1, Sme2.5_05680.1_g00001.1, Sme2.5_00229.1_g00010.1, Sme2.5_04974.1_g00002.1, Sme2.5_15970.1_g00001.1, Sme2.5_02536.1_g00013.1, Sme2.5_09499.1_g00001.1, Sme2.5_00010.1_g00030.1, Sme2.5_24073.1_g00001.1, Sme2.5_01011.1_g00006.1, Sme2.5_20563.1_g00001.1,
Sme2.5_09519.1_g00001.1, Sme2.5_00401.1_g00019.1, Sme2.5_20603.1_g00003.1, Sme2.5_10393.1_g00003.1, Sme2.5_00917.1_g00005.1, Sme2.5_10884.1_g00004.1, Sme2.5_02415.1_g00007.1, Sme2.5_04472.1_g00003.1, Sme2.5_06347.1_g00002.1, Sme2.5_05975.1_g00003.1, Sme2.5_02165.1_g00008.1, Sme2.5_06569.1_g00001.1, Sme2.5_03688.1_g00002.1, Sme2.5_01304.1_g00004.1, Sme2.5_00835.1_g00007.1, Sme2.5_04413.1_g00001.1, Sme2.5_08802.1_g00001.1, Sme2.5_02698.1_g00005.1, Sme2.5_01103.1_g00004.1, Sme2.5_25065.1_g00002.1, Sme2.5_02283.1_g00002.1, Sme2.5_11620.1_g00001.1, Sme2.5_03671.1_g00002.1, Sme2.5_18878.1_g00002.1, Sme2.5_08607.1_g00001.1,
Sme2.5_05713.1_g00002.1, Sme2.5_01113.1_g00007.1, Sme2.5_01339.1_g00005.1, Sme2.5_00089.1_g00028.1, Sme2.5_03226.1_g00007.1, Sme2.5_02446.1_g00008.1, Sme2.5_05406.1_g00003.1, Sme2.5_01645.1_g00010.1, Sme2.5_00228.1_g00001.1, Sme2.5_00721.1_g00008.1, Sme2.5_00168.1_g00002.1, Sme2.5_00681.1_g00016.1, Sme2.5_11491.1_g00001.1, Sme2.5_02315.1_g00005.1, Sme2.5_00013.1_g00021.1, Sme2.5_00706.1_g00014.1, Sme2.5_01907.1_g00008.1, Sme2.5_01715.1_g00003.1, Sme2.5_00907.1_g00001.1, Sme2.5_02054.1_g00004.1, Sme2.5_10759.1_g00001.1, Sme2.5_18623.1_g00002.1, Sme2.5_00789.1_g00001.1, Sme2.5_00328.1_g00023.1, Sme2.5_14649.1_g00001.1,
Sme2.5_02156.1_g00005.1, Sme2.5_00441.1_g00016.1, Sme2.5_01285.1_g00016.1, Sme2.5_00016.1_g00022.1, Sme2.5_12595.1_g00003.1, Sme2.5_03987.1_g00005.1, Sme2.5_06959.1_g00001.1, Sme2.5_02550.1_g00002.1, Sme2.5_01636.1_g00001.1, Sme2.5_11911.1_g00002.1, Sme2.5_00115.1_g00004.1, Sme2.5_11394.1_g00001.1, Sme2.5_04776.1_g00006.1, Sme2.5_26152.1_g00001.1, Sme2.5_10391.1_g00008.1, Sme2.5_02707.1_g00004.1, Sme2.5_11834.1_g00001.1, Sme2.5_00657.1_g00008.1, Sme2.5_00541.1_g00009.1, Sme2.5_07724.1_g00002.1, Sme2.5_04334.1_g00002.1, Sme2.5_00759.1_g00011.1, Sme2.5_04648.1_g00001.1, Sme2.5_13790.1_g00003.1, Sme2.5_00581.1_g00007.1,
Sme2.5_11708.1_g00003.1, Sme2.5_07009.1_g00004.1, Sme2.5_12644.1_g00001.1, Sme2.5_01405.1_g00002.1, Sme2.5_09221.1_g00002.1, Sme2.5_19333.1_g00001.1, Sme2.5_06757.1_g00002.1, Sme2.5_15865.1_g00001.1, Sme2.5_02033.1_g00004.1, Sme2.5_14902.1_g00002.1, Sme2.5_01564.1_g00010.1, Sme2.5_00188.1_g00026.1, Sme2.5_02969.1_g00004.1, Sme2.5_02198.1_g00008.1, Sme2.5_01917.1_g00012.1, Sme2.5_02948.1_g00005.1, Sme2.5_01728.1_g00007.1, Sme2.5_19908.1_g00001.1, Sme2.5_00747.1_g00013.1, Sme2.5_28578.1_g00001.1, Sme2.5_10535.1_g00002.1, Sme2.5_10906.1_g00002.1, Sme2.5_15602.1_g00002.1, Sme2.5_15723.1_g00001.1, Sme2.5_07643.1_g00003.1,
Sme2.5_01264.1_g00006.1, Sme2.5_01524.1_g00004.1, Sme2.5_13987.1_g00003.1, Sme2.5_00950.1_g00008.1, Sme2.5_03136.1_g00007.1, Sme2.5_00790.1_g00012.1, Sme2.5_00003.1_g00040.1, Sme2.5_01850.1_g00001.1, Sme2.5_07055.1_g00003.1, Sme2.5_00183.1_g00006.1, Sme2.5_00057.1_g00003.1, Sme2.5_16310.1_g00001.1, Sme2.5_10210.1_g00003.1, Sme2.5_01592.1_g00003.1, Sme2.5_01894.1_g00009.1, Sme2.5_03753.1_g00007.1, Sme2.5_02991.1_g00001.1, Sme2.5_06903.1_g00002.1, Sme2.5_04486.1_g00004.1, Sme2.5_15497.1_g00001.1, Sme2.5_02486.1_g00002.1, Sme2.5_13126.1_g00002.1, Sme2.5_01241.1_g00005.1, Sme2.5_00099.1_g00008.1, Sme2.5_23429.1_g00001.1,
Sme2.5_00278.1_g00004.1, Sme2.5_01664.1_g00010.1, Sme2.5_06536.1_g00001.1, Sme2.5_06567.1_g00003.1, Sme2.5_04921.1_g00004.1, Sme2.5_02119.1_g00002.1, Sme2.5_09722.1_g00001.1, Sme2.5_02406.1_g00004.1, Sme2.5_06831.1_g00004.1, Sme2.5_17772.1_g00001.1, Sme2.5_04458.1_g00003.1, Sme2.5_08401.1_g00001.1, Sme2.5_01550.1_g00006.1, Sme2.5_04445.1_g00001.1, Sme2.5_03282.1_g00004.1, Sme2.5_08875.1_g00003.1, Sme2.5_09358.1_g00003.1, Sme2.5_01469.1_g00007.1, Sme2.5_05938.1_g00002.1, Sme2.5_14466.1_g00001.1, Sme2.5_06461.1_g00002.1, Sme2.5_03381.1_g00003.1, Sme2.5_02272.1_g00008.1, Sme2.5_25152.1_g00001.1, Sme2.5_23016.1_g00001.1,
Sme2.5_08456.1_g00003.1, Sme2.5_02503.1_g00002.1, Sme2.5_00503.1_g00004.1, Sme2.5_06150.1_g00001.1, Sme2.5_01710.1_g00009.1, Sme2.5_17139.1_g00001.1, Sme2.5_01490.1_g00008.1, Sme2.5_05807.1_g00002.1, Sme2.5_28213.1_g00001.1, Sme2.5_02952.1_g00001.1, Sme2.5_32954.1_g00001.1, Sme2.5_06996.1_g00005.1, Sme2.5_16348.1_g00001.1, Sme2.5_18949.1_g00001.1, Sme2.5_21000.1_g00001.1, Sme2.5_03132.1_g00002.1, Sme2.5_04615.1_g00004.1, Sme2.5_08390.1_g00002.1, Sme2.5_00011.1_g00017.1, Sme2.5_04148.1_g00001.1, Sme2.5_00217.1_g00003.1, Sme2.5_04707.1_g00006.1, Sme2.5_02761.1_g00001.1, Sme2.5_00725.1_g00001.1, Sme2.5_00747.1_g00017.1,
Sme2.5_02054.1_g00003.1, Sme2.5_00829.1_g00007.1, Sme2.5_03118.1_g00010.1, Sme2.5_11213.1_g00002.1, Sme2.5_02831.1_g00001.1, Sme2.5_00264.1_g00011.1, Sme2.5_12100.1_g00001.1, Sme2.5_07111.1_g00002.1, Sme2.5_01068.1_g00005.1, Sme2.5_00984.1_g00012.1, Sme2.5_04333.1_g00006.1, Sme2.5_04350.1_g00007.1, Sme2.5_23723.1_g00001.1, Sme2.5_03843.1_g00001.1, Sme2.5_01339.1_g00003.1, Sme2.5_00673.1_g00005.1, Sme2.5_01077.1_g00020.1, Sme2.5_09509.1_g00004.1, Sme2.5_00417.1_g00013.1, Sme2.5_00095.1_g00016.1, Sme2.5_00442.1_g00016.1, Sme2.5_00687.1_g00026.1, Sme2.5_00215.1_g00004.1, Sme2.5_02290.1_g00004.1, Sme2.5_03012.1_g00006.1,
Sme2.5_00402.1_g00001.1, Sme2.5_02240.1_g00003.1, Sme2.5_08964.1_g00001.1, Sme2.5_29617.1_g00001.1, Sme2.5_05105.1_g00008.1, Sme2.5_07803.1_g00003.1, Sme2.5_03638.1_g00006.1, Sme2.5_00323.1_g00001.1, Sme2.5_08796.1_g00002.1, Sme2.5_05974.1_g00002.1, Sme2.5_17232.1_g00001.1, Sme2.5_01425.1_g00004.1, Sme2.5_01566.1_g00008.1, Sme2.5_13669.1_g00001.1, Sme2.5_07106.1_g00003.1, Sme2.5_09264.1_g00002.1, Sme2.5_02305.1_g00010.1, Sme2.5_08060.1_g00002.1, Sme2.5_02000.1_g00012.1, Sme2.5_04226.1_g00006.1, Sme2.5_02151.1_g00001.1, Sme2.5_00335.1_g00011.1, Sme2.5_01415.1_g00004.1, Sme2.5_28505.1_g00001.1, Sme2.5_03362.1_g00004.1,
Sme2.5_09146.1_g00003.1, Sme2.5_01962.1_g00005.1, Sme2.5_13600.1_g00002.1, Sme2.5_03749.1_g00011.1, Sme2.5_00296.1_g00004.1, Sme2.5_07117.1_g00003.1, Sme2.5_00735.1_g00008.1, Sme2.5_00788.1_g00001.1, Sme2.5_12943.1_g00001.1, Sme2.5_04116.1_g00001.1, Sme2.5_03813.1_g00004.1, Sme2.5_02285.1_g00001.1, Sme2.5_02530.1_g00009.1, Sme2.5_00423.1_g00017.1, Sme2.5_00162.1_g00001.1, Sme2.5_05903.1_g00003.1, Sme2.5_15356.1_g00002.1, Sme2.5_01632.1_g00007.1, Sme2.5_25065.1_g00001.1, Sme2.5_03018.1_g00002.1, Sme2.5_01192.1_g00005.1, Sme2.5_09872.1_g00001.1, Sme2.5_02530.1_g00010.1, Sme2.5_03843.1_g00006.1, Sme2.5_04379.1_g00002.1,
Sme2.5_00776.1_g00013.1, Sme2.5_04454.1_g00002.1, Sme2.5_02092.1_g00006.1, Sme2.5_01941.1_g00004.1, Sme2.5_02932.1_g00005.1, Sme2.5_01941.1_g00003.1, Sme2.5_00008.1_g00024.1, Sme2.5_00022.1_g00022.1, Sme2.5_04823.1_g00002.1, Sme2.5_15453.1_g00002.1, Sme2.5_03898.1_g00001.1, Sme2.5_12265.1_g00002.1, Sme2.5_17163.1_g00001.1, Sme2.5_00559.1_g00007.1, Sme2.5_00374.1_g00013.1, Sme2.5_00464.1_g00010.1, Sme2.5_01898.1_g00004.1, Sme2.5_00589.1_g00012.1, Sme2.5_07081.1_g00005.1, Sme2.5_03304.1_g00001.1, Sme2.5_03357.1_g00003.1, Sme2.5_00562.1_g00008.1, Sme2.5_02148.1_g00002.1, Sme2.5_12547.1_g00002.1, Sme2.5_03425.1_g00007.1,
Sme2.5_00580.1_g00003.1, Sme2.5_00753.1_g00015.1, Sme2.5_00219.1_g00004.1, Sme2.5_02689.1_g00005.1, Sme2.5_20855.1_g00001.1, Sme2.5_00855.1_g00007.1, Sme2.5_00802.1_g00007.1, Sme2.5_04409.1_g00002.1, Sme2.5_00120.1_g00003.1, Sme2.5_00564.1_g00007.1, Sme2.5_18210.1_g00002.1, Sme2.5_01725.1_g00010.1, Sme2.5_00220.1_g00014.1, Sme2.5_01232.1_g00013.1, Sme2.5_11428.1_g00002.1, Sme2.5_04263.1_g00003.1, Sme2.5_02421.1_g00003.1, Sme2.5_00333.1_g00015.1, Sme2.5_10959.1_g00002.1, Sme2.5_09497.1_g00003.1, Sme2.5_02267.1_g00009.1, Sme2.5_14479.1_g00002.1, Sme2.5_03576.1_g00007.1, Sme2.5_00697.1_g00003.1, Sme2.5_03474.1_g00007.1,
Sme2.5_30528.1_g00001.1, Sme2.5_02391.1_g00003.1, Sme2.5_09027.1_g00001.1, Sme2.5_11359.1_g00005.1, Sme2.5_16897.1_g00001.1, Sme2.5_11087.1_g00004.1, Sme2.5_01902.1_g00007.1, Sme2.5_01705.1_g00002.1, Sme2.5_05678.1_g00003.1, Sme2.5_00007.1_g00017.1, Sme2.5_07408.1_g00003.1, Sme2.5_02713.1_g00008.1, Sme2.5_07030.1_g00001.1, Sme2.5_09253.1_g00003.1, Sme2.5_15631.1_g00002.1, Sme2.5_16150.1_g00001.1, Sme2.5_01219.1_g00007.1, Sme2.5_02064.1_g00001.1, Sme2.5_01640.1_g00001.1, Sme2.5_00603.1_g00021.1, Sme2.5_04208.1_g00001.1, Sme2.5_06085.1_g00008.1, Sme2.5_14449.1_g00003.1, Sme2.5_03145.1_g00006.1, Sme2.5_21175.1_g00001.1,
Sme2.5_06351.1_g00003.1, Sme2.5_02661.1_g00006.1, Sme2.5_01806.1_g00008.1, Sme2.5_03611.1_g00001.1, Sme2.5_06006.1_g00003.1, Sme2.5_04604.1_g00002.1, Sme2.5_24967.1_g00001.1, Sme2.5_00157.1_g00021.1, Sme2.5_02960.1_g00002.1, Sme2.5_04016.1_g00001.1, Sme2.5_00944.1_g00006.1, Sme2.5_05496.1_g00002.1, Sme2.5_07581.1_g00001.1, Sme2.5_00818.1_g00009.1, Sme2.5_12135.1_g00001.1, Sme2.5_03109.1_g00003.1, Sme2.5_29368.1_g00001.1, Sme2.5_02533.1_g00003.1, Sme2.5_24206.1_g00001.1, Sme2.5_06930.1_g00001.1, Sme2.5_00010.1_g00003.1, Sme2.5_00182.1_g00023.1, Sme2.5_07130.1_g00005.1, Sme2.5_00239.1_g00008.1, Sme2.5_03832.1_g00006.1,
Sme2.5_04484.1_g00001.1, Sme2.5_11616.1_g00001.1, Sme2.5_02057.1_g00010.1, Sme2.5_02030.1_g00007.1, Sme2.5_01606.1_g00004.1, Sme2.5_04463.1_g00005.1, Sme2.5_09694.1_g00001.1, Sme2.5_04509.1_g00001.1, Sme2.5_07575.1_g00002.1, Sme2.5_05344.1_g00003.1, Sme2.5_00006.1_g00014.1, Sme2.5_01339.1_g00001.1, Sme2.5_00259.1_g00009.1, Sme2.5_07277.1_g00003.1, Sme2.5_30929.1_g00001.1, Sme2.5_23020.1_g00001.1, Sme2.5_00219.1_g00003.1, Sme2.5_00965.1_g00002.1, Sme2.5_24615.1_g00001.1, Sme2.5_12126.1_g00003.1, Sme2.5_11047.1_g00004.1, Sme2.5_05107.1_g00003.1, Sme2.5_00930.1_g00002.1, Sme2.5_19600.1_g00001.1, Sme2.5_15457.1_g00002.1,
Sme2.5_01894.1_g00007.1, Sme2.5_00943.1_g00005.1, Sme2.5_01105.1_g00011.1, Sme2.5_02986.1_g00006.1, Sme2.5_00745.1_g00009.1, Sme2.5_00433.1_g00015.1, Sme2.5_00946.1_g00007.1, Sme2.5_04871.1_g00005.1, Sme2.5_07009.1_g00002.1, Sme2.5_08664.1_g00001.1, Sme2.5_01013.1_g00012.1, Sme2.5_01236.1_g00011.1, Sme2.5_02626.1_g00002.1, Sme2.5_01723.1_g00007.1, Sme2.5_08108.1_g00004.1, Sme2.5_09907.1_g00002.1, Sme2.5_06381.1_g00003.1, Sme2.5_30764.1_g00001.1, Sme2.5_04084.1_g00006.1, Sme2.5_03855.1_g00001.1, Sme2.5_06876.1_g00001.1, Sme2.5_17282.1_g00001.1, Sme2.5_02102.1_g00002.1, Sme2.5_05470.1_g00005.1, Sme2.5_02513.1_g00003.1,
Sme2.5_11466.1_g00001.1, Sme2.5_01943.1_g00011.1, Sme2.5_02873.1_g00005.1, Sme2.5_21554.1_g00001.1, Sme2.5_02762.1_g00003.1, Sme2.5_00181.1_g00008.1, Sme2.5_10428.1_g00004.1, Sme2.5_01935.1_g00010.1, Sme2.5_00756.1_g00002.1, Sme2.5_15160.1_g00001.1, Sme2.5_06616.1_g00004.1, Sme2.5_00652.1_g00016.1, Sme2.5_00577.1_g00009.1, Sme2.5_11677.1_g00001.1, Sme2.5_04984.1_g00003.1, Sme2.5_11986.1_g00001.1, Sme2.5_00531.1_g00003.1, Sme2.5_01232.1_g00005.1, Sme2.5_01928.1_g00015.1, Sme2.5_06583.1_g00001.1, Sme2.5_25084.1_g00001.1, Sme2.5_00025.1_g00003.1, Sme2.5_04308.1_g00002.1, Sme2.5_03297.1_g00006.1, Sme2.5_03274.1_g00006.1,
Sme2.5_00168.1_g00011.1, Sme2.5_03569.1_g00004.1, Sme2.5_11600.1_g00001.1, Sme2.5_00447.1_g00001.1, Sme2.5_03741.1_g00004.1, Sme2.5_00544.1_g00006.1, Sme2.5_00555.1_g00008.1, Sme2.5_00317.1_g00007.1, Sme2.5_18917.1_g00001.1, Sme2.5_02069.1_g00005.1, Sme2.5_01503.1_g00004.1, Sme2.5_04980.1_g00002.1, Sme2.5_12283.1_g00002.1, Sme2.5_07595.1_g00002.1, Sme2.5_04936.1_g00001.1, Sme2.5_11658.1_g00003.1, Sme2.5_02054.1_g00002.1, Sme2.5_11088.1_g00001.1, Sme2.5_01428.1_g00003.1, Sme2.5_01884.1_g00002.1, Sme2.5_01814.1_g00006.1, Sme2.5_02721.1_g00002.1, Sme2.5_00502.1_g00010.1, Sme2.5_03039.1_g00007.1, Sme2.5_09276.1_g00004.1,
Sme2.5_04555.1_g00007.1, Sme2.5_19952.1_g00002.1, Sme2.5_02951.1_g00008.1, Sme2.5_12288.1_g00001.1, Sme2.5_01844.1_g00002.1, Sme2.5_02033.1_g00007.1, Sme2.5_12345.1_g00001.1, Sme2.5_27027.1_g00002.1, Sme2.5_01105.1_g00009.1, Sme2.5_01339.1_g00002.1, Sme2.5_18713.1_g00003.1, Sme2.5_01281.1_g00005.1, Sme2.5_02726.1_g00007.1, Sme2.5_00237.1_g00015.1, Sme2.5_00398.1_g00003.1, Sme2.5_00113.1_g00006.1, Sme2.5_00076.1_g00013.1, Sme2.5_12748.1_g00001.1, Sme2.5_10331.1_g00001.1, Sme2.5_01175.1_g00010.1, Sme2.5_05129.1_g00003.1, Sme2.5_02289.1_g00008.1, Sme2.5_00450.1_g00016.1, Sme2.5_02319.1_g00009.1, Sme2.5_02592.1_g00007.1,
Sme2.5_31497.1_g00001.1, Sme2.5_00125.1_g00007.1, Sme2.5_06246.1_g00003.1, Sme2.5_00710.1_g00004.1, Sme2.5_00888.1_g00006.1, Sme2.5_00139.1_g00005.1, Sme2.5_14517.1_g00001.1, Sme2.5_03053.1_g00007.1, Sme2.5_27926.1_g00001.1, Sme2.5_01363.1_g00005.1, Sme2.5_02985.1_g00005.1, Sme2.5_04495.1_g00004.1, Sme2.5_00624.1_g00007.1, Sme2.5_05722.1_g00005.1, Sme2.5_01873.1_g00011.1, Sme2.5_00172.1_g00011.1, Sme2.5_04927.1_g00003.1, Sme2.5_02561.1_g00009.1, Sme2.5_02304.1_g00006.1, Sme2.5_01919.1_g00001.1, Sme2.5_00488.1_g00029.1, Sme2.5_04068.1_g00003.1, Sme2.5_00950.1_g00012.1, Sme2.5_00216.1_g00017.1, Sme2.5_19593.1_g00001.1,
Sme2.5_02059.1_g00009.1, Sme2.5_00071.1_g00023.1, Sme2.5_01625.1_g00006.1, Sme2.5_07147.1_g00005.1, Sme2.5_08814.1_g00004.1, Sme2.5_18713.1_g00004.1, Sme2.5_06927.1_g00003.1, Sme2.5_00175.1_g00016.1, Sme2.5_21758.1_g00001.1, Sme2.5_13252.1_g00002.1, Sme2.5_01917.1_g00004.1, Sme2.5_05347.1_g00005.1, Sme2.5_03084.1_g00002.1, Sme2.5_03077.1_g00005.1, Sme2.5_01190.1_g00006.1, Sme2.5_17387.1_g00002.1, Sme2.5_11991.1_g00001.1, Sme2.5_01562.1_g00009.1, Sme2.5_08082.1_g00001.1, Sme2.5_02319.1_g00007.1, Sme2.5_09677.1_g00004.1, Sme2.5_04306.1_g00006.1, Sme2.5_10451.1_g00002.1, Sme2.5_01532.1_g00003.1, Sme2.5_02049.1_g00001.1,
Sme2.5_06404.1_g00002.1, Sme2.5_04074.1_g00001.1, Sme2.5_02117.1_g00008.1, Sme2.5_02157.1_g00006.1, Sme2.5_03792.1_g00003.1, Sme2.5_03955.1_g00002.1, Sme2.5_01211.1_g00005.1, Sme2.5_12067.1_g00002.1, Sme2.5_00622.1_g00024.1, Sme2.5_00058.1_g00025.1, Sme2.5_09484.1_g00005.1, Sme2.5_27179.1_g00001.1, Sme2.5_00157.1_g00016.1, Sme2.5_04432.1_g00008.1, Sme2.5_08608.1_g00002.1, Sme2.5_00321.1_g00002.1, Sme2.5_12621.1_g00001.1, Sme2.5_01117.1_g00003.1, Sme2.5_12459.1_g00001.1, Sme2.5_10428.1_g00001.1, Sme2.5_08551.1_g00002.1, Sme2.5_00855.1_g00008.1, Sme2.5_00999.1_g00013.1, Sme2.5_03110.1_g00012.1, Sme2.5_09459.1_g00004.1,
Sme2.5_01618.1_g00016.1, Sme2.5_00524.1_g00009.1, Sme2.5_03340.1_g00003.1, Sme2.5_05222.1_g00006.1, Sme2.5_02377.1_g00009.1, Sme2.5_01239.1_g00002.1, Sme2.5_05225.1_g00002.1, Sme2.5_00141.1_g00007.1, Sme2.5_05056.1_g00007.1, Sme2.5_17857.1_g00001.1, Sme2.5_07756.1_g00002.1, Sme2.5_16175.1_g00001.1, Sme2.5_00146.1_g00005.1, Sme2.5_00529.1_g00003.1, Sme2.5_00082.1_g00022.1, Sme2.5_00085.1_g00002.1, Sme2.5_04148.1_g00002.1, Sme2.5_04886.1_g00003.1, Sme2.5_09580.1_g00001.1, Sme2.5_03908.1_g00002.1, Sme2.5_08564.1_g00001.1, Sme2.5_02884.1_g00004.1, Sme2.5_08489.1_g00003.1, Sme2.5_02793.1_g00006.1, Sme2.5_22725.1_g00001.1,
Sme2.5_04396.1_g00004.1, Sme2.5_17399.1_g00001.1, Sme2.5_02388.1_g00001.1, Sme2.5_05473.1_g00001.1, Sme2.5_22567.1_g00001.1, Sme2.5_14895.1_g00002.1, Sme2.5_08196.1_g00004.1, Sme2.5_00003.1_g00017.1, Sme2.5_16581.1_g00001.1, Sme2.5_00987.1_g00013.1, Sme2.5_00049.1_g00007.1, Sme2.5_01412.1_g00015.1, Sme2.5_09122.1_g00003.1, Sme2.5_03559.1_g00003.1, Sme2.5_10599.1_g00001.1, Sme2.5_03351.1_g00002.1, Sme2.5_00011.1_g00025.1, Sme2.5_05105.1_g00002.1, Sme2.5_00789.1_g00002.1, Sme2.5_10391.1_g00003.1, Sme2.5_11506.1_g00001.1, Sme2.5_00656.1_g00001.1, Sme2.5_02192.1_g00004.1, Sme2.5_02172.1_g00008.1, Sme2.5_10541.1_g00002.1,
Sme2.5_01760.1_g00002.1, Sme2.5_05824.1_g00006.1, Sme2.5_10344.1_g00002.1, Sme2.5_00374.1_g00015.1, Sme2.5_04346.1_g00006.1, Sme2.5_02148.1_g00004.1, Sme2.5_18981.1_g00001.1, Sme2.5_09349.1_g00001.1, Sme2.5_04735.1_g00002.1, Sme2.5_01135.1_g00001.1, Sme2.5_01060.1_g00002.1, Sme2.5_02948.1_g00009.1, Sme2.5_04581.1_g00009.1, Sme2.5_00083.1_g00027.1, Sme2.5_03827.1_g00002.1, Sme2.5_00588.1_g00006.1, Sme2.5_02201.1_g00004.1, Sme2.5_00048.1_g00015.1, Sme2.5_03480.1_g00003.1, Sme2.5_02102.1_g00004.1, Sme2.5_00023.1_g00021.1, Sme2.5_04084.1_g00005.1, Sme2.5_17980.1_g00003.1, Sme2.5_04020.1_g00005.1, Sme2.5_00242.1_g00003.1,
Sme2.5_00979.1_g00008.1, Sme2.5_02358.1_g00008.1, Sme2.5_05801.1_g00001.1, Sme2.5_01958.1_g00005.1, Sme2.5_05451.1_g00003.1, Sme2.5_00940.1_g00004.1, Sme2.5_03406.1_g00006.1, Sme2.5_00087.1_g00026.1, Sme2.5_01641.1_g00002.1, Sme2.5_17749.1_g00006.1, Sme2.5_04269.1_g00001.1, Sme2.5_08492.1_g00002.1, Sme2.5_05679.1_g00003.1, Sme2.5_04183.1_g00006.1, Sme2.5_01674.1_g00003.1, Sme2.5_07514.1_g00001.1, Sme2.5_02995.1_g00001.1, Sme2.5_14241.1_g00001.1, Sme2.5_00675.1_g00005.1, Sme2.5_01054.1_g00005.1, Sme2.5_03775.1_g00007.1, Sme2.5_01049.1_g00002.1, Sme2.5_08305.1_g00002.1, Sme2.5_01335.1_g00001.1, Sme2.5_06638.1_g00002.1,
Sme2.5_00051.1_g00023.1, Sme2.5_00015.1_g00011.1, Sme2.5_05946.1_g00004.1, Sme2.5_01459.1_g00009.1, Sme2.5_05673.1_g00002.1, Sme2.5_00030.1_g00015.1, Sme2.5_02980.1_g00006.1, Sme2.5_05878.1_g00002.1, Sme2.5_16073.1_g00001.1, Sme2.5_03092.1_g00009.1, Sme2.5_05167.1_g00002.1, Sme2.5_03129.1_g00003.1, Sme2.5_05199.1_g00004.1, Sme2.5_03142.1_g00006.1, Sme2.5_00041.1_g00009.1, Sme2.5_05040.1_g00001.1, Sme2.5_02736.1_g00004.1, Sme2.5_07138.1_g00002.1, Sme2.5_00215.1_g00010.1, Sme2.5_01498.1_g00006.1, Sme2.5_02713.1_g00007.1, Sme2.5_01892.1_g00001.1, Sme2.5_02082.1_g00004.1, Sme2.5_17233.1_g00001.1, Sme2.5_03797.1_g00004.1

Regulon: Sme2.5_08423.1_g00001.1 targets
